Organism: Fulvimarina manganoxydans. Proteins placed by automatic annotation (unreviewed entries).

Member: pyrroloquinoline-quinone synthase (EC 1.3.3.11). Genes: pqqC (SAMN06297251_10231, A0A1W1YWF2)
  6-(2-amino-2-carboxyethyl)-7,8-dioxo-1,2,3,4,7,8-hexahydroquinoline-2,4-dicarboxylate + 3 O2 = pyrroloquinoline quinone + 2 H2O2 + 2 H2O + H(+) [RHEA:10692]
Member: PqqA peptide cyclase (EC 1.21.98.4). Genes: pqqE (SAMN06297251_10233, A0A1W1YWI3)
  [PQQ precursor protein] + S-adenosyl-L-methionine = E-Y cross-linked-[PQQ precursor protein] + 5'-deoxyadenosine + L-methionine + H(+) [RHEA:56836]
Other members. Genes: pqqB (SAMN06297251_10230, A0A1W1YWJ3), SAMN06297251_10232 (A0A1W1YXE6)

Pathway: pyrroloquinoline quinone biosynthesis (cofactor biosynthesis) in Fulvimarina manganoxydans.
